Pathway: Phosphotransferase system (PTS) - Corynebacterium glutamicum ATCC 13032 (Bielefeld)
KEGG pathway cgb02060
Organism: Corynebacterium glutamicum ATCC 13032 (Bielefeld) (Prokaryotes > Bacteria > Actinomycetota > Corynebacterium)
Genes are placed on KEGG's reference pathway by orthology. The organism may not use every step.
Class: Environmental Information Processing > Membrane transport

The phosphoenolpyruvate (PEP)-dependent phosphotransferase system (PTS) is a major mechanism used by bacteria for uptake of carbohydrates, particularly hexoses, hexitols, and disaccharides, where the source of energy is from PEP. The PTS consists of two general components, enzyme I (EI) and histidine phosphocarrier protein (HPr), and of membrane-bound sugar specific permeases (enzymes II). Each enzyme II (EII) complex consists of one or two hydrophobic integral membrane domains (domains C and D) and two hydrophilic domains (domains A and B). EII complexes may exist as distinct proteins or as a single multidomain protein. The PTS catalyzes the uptake of carbohydrates and their conversion into their respective phosphoesters during transport. There are four successive phosphoryl transfers in the PTS. Initial autophosphorylation of EI, using PEP as a substrate, is followed by transfer of the phosphoryl group from EI to HPr. EIIA catalyzes the self-phosphoryl transfer from HPr after which the phosphoryl group is transferred to histidine or cysteine residues of EIIB. The sugar is transported through the membrane-bound EIIC and is phosphorylated by the appropriate sugar-specific EIIB.

## Interactions and regulation (reference wiring, genes placed by orthology)
Key: -> activation, -| inhibition, => induced expression, =| repressed expression, --- binding, -+- dissociation, ..> indirect effect, -/- lost interaction, ... state change.
ptsI -> ptsH (phosphorylation)
ptsH -> ptsS; ptsG; the complex of rmpC + rmpA (phosphorylation)
ptsG is linked to Arbutin 6-phosphate/Salicin 6-phosphate (relation type not given)
ptsS is linked to Sucrose 6-phosphate (relation type not given)
The complex of rmpC + rmpA is linked to L-Ascorbate 6-phosphate (relation type not given)
ptsH -> ptsF (phosphorylation)
pfkB/cg2116 [fruK] is linked to beta-D-Fructose 1,6-bisphosphate (relation type not given)
Sucrose is linked to ptsS (relation type not given)
Arbutin/Salicin is linked to ptsG (relation type not given)
Ascorbate is linked to the complex of rmpC + rmpA (relation type not given)

## Genes
ptsI (cg2117): PHOSPHOENOLPYRUVATE:SUGAR PHOSPHOTRANSFERASE SYSTEM ENZYMEI [K08483; EC 2.7.3.9]
ptsH (cg2121): PHOSPHOCARRIER PROTEIN HPR [K02784]
ptsS (cg2925): ENZYME II SUCROSE PROTEIN [K02810; EC 2.7.1.211]
ptsG (cg1537): GLUCOSE-SPECIFIC ENZYME II BC COMPONENT OF PTS [K02757; EC 2.7.1.-]
rmpA (cg3366): putative ribitol-specific enzyme II of PTS system [K02821; EC 2.7.1.194]
rmpC (cg3365): putative ribitol transport membrane protein [K03475]
ptsF (cg2120): SUGAR SPECIFIC PTS SYSTEM, FRUCTOSE/MANNITOL-SPECIFIC TRANSPORT PROTEIN [K02770; EC 2.7.1.202]
pfkB (cg2119): 1-PHOSPHOFRUCTOKINASE PROTEIN [K00882; EC 2.7.1.56]
cg2116: PUTATIVE PHOSPHOFRUCTOKINASE [K00882; EC 2.7.1.56]
